Lipoprotein biosynthesis (N-acyl transfer) in Maricaulis maris MCS10

Class: Protein modification. Proteins placed by automatic annotation (unreviewed entries).

Member: apolipoprotein N-acyltransferase (EC 2.3.1.269). Genes: lnt (Mmar10_3037, Q0AK75)
  N-terminal S-1,2-diacyl-sn-glyceryl-L-cysteinyl-[lipoprotein] + a glycerophospholipid = N-acyl-S-1,2-diacyl-sn-glyceryl-L-cysteinyl-[lipoprotein] + a 2-acyl-sn-glycero-3-phospholipid + H(+) [RHEA:48228]
